Pathway: ABC transporters - Neoarius graeffei (lesser salmon catfish)
KEGG pathway ngra02010
Organism: Neoarius graeffei (lesser salmon catfish) (Eukaryotes > Animals > Fishes > Siluriformes)
Genes are placed on KEGG's reference pathway by orthology. The organism may not use every step.
Class: Environmental Information Processing > Membrane transport

Genes
  cftr (132887488): (RefSeq) LOW QUALITY PROTEIN: cystic fibrosis transmembrane conductance regulator [K05031; EC 5.6.1.6]
  abcc8 (132881951): ATP-binding cassette subfamily C (CFTR/MRP) member 8 [K05032]
  abcc8b (132887643): ATP-binding cassette subfamily C (CFTR/MRP) member 8 [K05032]
  abcc9 (132869627): ATP-binding cassette subfamily C (CFTR/MRP) member 9 [K05033]
  abca1b (132881976): ATP-binding cassette, subfamily A (ABC1), member 1 [K05641]
  132882575: ATP-binding cassette, subfamily A (ABC1), member 1 [K05641]
  abca1a (132883540): ATP-binding cassette, subfamily A (ABC1), member 1 [K05641]
  abca7 (132899587): ATP-binding cassette, subfamily A (ABC1), member 1 [K05641]
  abca2 (132872479): ATP-binding cassette, subfamily A (ABC1), member 2 [K05642]
  abca3b (132868492): ATP-binding cassette, subfamily A (ABC1), member 3 [K05643]
  132871942: ATP-binding cassette, subfamily A (ABC1), member 4 [K05644]
  abca12 (132891450): ATP-binding cassette, subfamily A (ABC1), member 12 [K05646]
  abca5 (132898500): ATP-binding cassette, subfamily A (ABC1), member 5 [K05648]
  tap1 (132867450): (RefSeq) antigen peptide transporter 1 [K05653; EC 7.4.2.14]
  132866242: antigen peptide transporter 2-like [K05654; EC 7.4.2.14]
  132866251: antigen peptide transporter 2-like [K05654; EC 7.4.2.14]
  132898446: antigen peptide transporter 2-like [K05654; EC 7.4.2.14]
  abcb8 (132886429): ATP-binding cassette, subfamily B (MDR/TAP), member 8 [K05655]
  abcb10 (132889543): ATP-binding cassette, subfamily B (MDR/TAP), member 10 [K05657]
  abcb4 (132867387): (RefSeq) ATP-binding cassette, sub-family B (MDR/TAP), member 4 [K05658; EC 7.6.2.2]
  abcb5 (132886256): ATP-binding cassette, subfamily B (MDR/TAP), member 5 [K05660]
  abcb6a (132865974): ATP-binding cassette, subfamily B (MDR/TAP), member 6 [K05661]
  abcb6b (132891978): ATP-binding cassette, subfamily B (MDR/TAP), member 6 [K05661]
  abcb7 (132890553): ATP-binding cassette, subfamily B (MDR/TAP), member 7 [K05662]
  abcb11a (132891337): ATP-binding cassette, subfamily B (MDR/TAP), member 11 [K05664]
  abcb11b (132899636): ATP-binding cassette, subfamily B (MDR/TAP), member 11 [K05664]
  abcc1 (132868890): (RefSeq) multidrug resistance-associated protein 1 isoform X1 [K05665; EC 7.6.2.3]
  132868891: multidrug resistance-associated protein 1-like isoform X1 [K05665; EC 7.6.2.3]
  abcc6a (132884774): (RefSeq) multidrug resistance-associated protein 1 [K05665; EC 7.6.2.3]
  132882560: ATP-binding cassette sub-family C member 2-like [K05666]
  abcc3 (132898188): ATP-binding cassette, subfamily C (CFTR/MRP), member 3 [K05667]
  wu:fb13g09 (132882027): ATP-binding cassette, subfamily C (CFTR/MRP), member 5 [K05668]
  abcc5 (132887805): ATP-binding cassette, subfamily C (CFTR/MRP), member 5 [K05668]
  abcc12 (132875014): ATP-binding cassette, subfamily C (CFTR/MRP), member 12 [K05672]
  abcc4 (132884970): ATP-binding cassette, subfamily C (CFTR/MRP), member 4 [K05673]
  abcc10 (132899662): ATP-binding cassette, subfamily C (CFTR/MRP), member 10 [K05674]
  abcd1 (132893373): (RefSeq) ATP-binding cassette sub-family D member 1 [K05675; EC 7.6.2.4]
  abcd2 (132870076): ATP-binding cassette sub-family D member 2 [K05676; EC 7.6.2.4]
  132871945: ATP-binding cassette sub-family D member 3-like isoform X1 [K05677; EC 7.6.2.4]
  abcd3a (132886903): (RefSeq) ATP-binding cassette sub-family D member 3a isoform X1 [K05677; EC 7.6.2.4]
  abcd4 (132886413): (RefSeq) ATP-binding cassette sub-family D member 4 [K05678; EC 7.6.2.8]
  abcg1 (132864696): ATP-binding cassette, subfamily G (WHITE), member 1 [K05679]
  abcg4a (132876005): ATP-binding cassette, subfamily G (WHITE), member 4 [K05680]
  abcg2b (132866655): ATP-binding cassette, subfamily G (WHITE), member 2 [K05681]
  abcg2a (132896675): ATP-binding cassette, subfamily G (WHITE), member 2 [K05681]
  abcg5 (132888613): ATP-binding cassette, subfamily G (WHITE), member 5 (sterolin 1) [K05683]
  abcg8 (132888612): ATP-binding cassette, subfamily G (WHITE), member 8 (sterolin 2) [K05684]
